Tricarboxylic acid cycle in Candidatus Arcanibacter lacustris

Class: Carbohydrate metabolism. Proteins placed by automatic annotation (unreviewed entries).

Sub-pathway: (S)-malate from fumarate
Step 1 of 1: fumarate hydratase (EC 4.2.1.2). Genes: fumC (SZ25_00799, A0A0F5MMT8)
  (S)-malate = fumarate + H2O [RHEA:12460]

Sub-pathway: isocitrate from oxaloacetate
Step 1 of 2: citrate synthase (unknown stereospecificity) (EC 2.3.3.16); citrate (Si)-synthase (EC 2.3.3.1). Genes: gltA (SZ25_00270, A0A0F5MPY6)
  oxaloacetate + acetyl-CoA + H2O = citrate + CoA + H(+) [RHEA:16845]
